S-adenosyl-L-methionine biosynthesis in Halovulum dunhuangense

Class: Amino-acid biosynthesis. Proteins placed by automatic annotation (unreviewed entries).

Sub-pathway: S-adenosyl-L-methionine from L-methionine
Step 1 of 1: methionine adenosyltransferase (EC 2.5.1.6). Genes: metK (HMH01_01020, A0A849KY87)
  L-methionine + ATP + H2O = S-adenosyl-L-methionine + phosphate + diphosphate [RHEA:21080]
